Pathway: Arginine biosynthesis - Candidatus Sulfurimonas marisnigri
KEGG pathway smas00220
Organism: Candidatus Sulfurimonas marisnigri (Prokaryotes > Bacteria > Campylobacterota > Sulfurimonas)
Derived from the reference map by orthology, which does not show that the pathway is active here.
Class: Metabolism > Amino acid metabolism

Ornithine-ammonia cycle (module M00978, complete in this genome):
(1) Ammonia => L-Glutamine. ATP + L-Glutamate + Ammonia <=> ADP + Orthophosphate + L-Glutamine (R00253, EC 6.3.1.2). Catalysed by glutamine synthetase: glnA (HUE87_11155).
(2) L-Glutamine => Carbamoyl phosphate. 2 ATP + L-Glutamine + HCO3- + H2O <=> 2 ADP + Orthophosphate + L-Glutamate + Carbamoyl phosphate (R00575, EC 6.3.5.5). Catalysed by carbamoyl-phosphate synthase large subunit: carB (HUE87_09160); carbamoyl-phosphate synthase small subunit: carA (HUE87_11605).
(3) Carbamoyl phosphate => L-Citrulline. Carbamoyl phosphate + L-Ornithine <=> Orthophosphate + L-Citrulline (R01398, EC 2.1.3.3). Catalysed by ornithine carbamoyltransferase: argF (HUE87_01705).
(4) L-Citrulline => N-(L-Arginino)succinate. ATP + L-Citrulline + L-Aspartate <=> AMP + Diphosphate + N-(L-Arginino)succinate (R01954, EC 6.3.4.5). Catalysed by argininosuccinate synthase: HUE87_08455.
(5) N-(L-Arginino)succinate => L-Arginine. N-(L-Arginino)succinate <=> Fumarate + L-Arginine (R01086, EC 4.3.2.1). Catalysed by argininosuccinate lyase: argH (HUE87_05005).
(6) L-Arginine => CO2 + Ammonia. L-Arginine + 2 H2O <=> L-Ornithine + CO2 + 2 Ammonia (R13308, EC 3.5.3.27). Catalysed by arginine dihydrolase: HUE87_00135.

Ornithine biosynthesis, glutamate => ornithine (module M00028, complete in this genome):
(1) L-Glutamate => N-Acetyl-L-glutamate. Acetyl-CoA + L-Glutamate <=> CoA + N-Acetyl-L-glutamate (R00259, EC 2.3.1.1). Catalysed by amino-acid N-acetyltransferase: HUE87_06530; glutamate N-acetyltransferase / amino-acid N-acetyltransferase: argJ (HUE87_09955).
(2) N-Acetyl-L-glutamate => N-Acetyl-L-glutamate 5-phosphate. ATP + N-Acetyl-L-glutamate <=> ADP + N-Acetyl-L-glutamate 5-phosphate (R02649, EC 2.7.2.8). Catalysed by acetylglutamate kinase: argB (HUE87_04945).
(3) N-Acetyl-L-glutamate 5-phosphate => N-Acetyl-L-glutamate 5-semialdehyde. N-Acetyl-L-glutamate 5-semialdehyde + Orthophosphate + NADP+ <=> N-Acetyl-L-glutamate 5-phosphate + NADPH + H+ (R03443, EC 1.2.1.38). Catalysed by N-acetyl-gamma-glutamyl-phosphate reductase: HUE87_09720.
(4) N-Acetyl-L-glutamate 5-semialdehyde => N-Acetylornithine. N-Acetylornithine + 2-Oxoglutarate <=> N-Acetyl-L-glutamate 5-semialdehyde + L-Glutamate (R02283, EC 2.6.1.11). Catalysed by acetylornithine/N-succinyldiaminopimelate aminotransferase: HUE87_07600.
(5) N-Acetylornithine <=> L-Ornithine. N-Acetylornithine + L-Glutamate <=> L-Ornithine + N-Acetyl-L-glutamate (R02282, EC 2.3.1.35). Catalysed by glutamate N-acetyltransferase / amino-acid N-acetyltransferase: argJ.

Further reactions:
L-Glutamate <=> Ammonia. L-Glutamate + NADP+ + H2O <=> 2-Oxoglutarate + Ammonia + NADPH + H+ (R00248, EC 1.4.1.4). Catalysed by glutamate dehydrogenase (NADP+): gdhA (HUE87_09510).
L-Glutamine => Ammonia. L-Glutamine + H2O <=> L-Glutamate + Ammonia (R00256, EC 3.5.1.2, 6.3.5.5). Catalysed by glutaminase: HUE87_04320; carbamoyl-phosphate synthase large subunit: carB; carbamoyl-phosphate synthase small subunit: carA; phosphoribosylformylglycinamidine synthase subunit PurQ / glutaminase: purQ (HUE87_02285).
2-Oxoglutarate => L-Glutamate. L-Aspartate + 2-Oxoglutarate <=> Oxaloacetate + L-Glutamate (R00355, EC 2.6.1.1). Catalysed by aspartate aminotransferase: HUE87_06865.

Modules complete in this genome:
Ornithine biosynthesis, glutamate => ornithine (M00028)
Arginine biosynthesis, ornithine => arginine (M00844)
Ornithine-ammonia cycle (M00978)
